# Migut.G00615 targets (part 1 of 2)

Organism: Mimulus guttatus
Source: PlantRegMap
Method: promoter scan with the factor's binding motif, no further support

Genes with the motif in their promoter (2343):
Migut.A00008, Migut.A00009, Migut.A00013, Migut.A00020, Migut.A00027, Migut.A00028, Migut.A00030, Migut.A00032, Migut.A00035, Migut.A00042, Migut.A00047, Migut.A00077, Migut.A00088, Migut.A00099, Migut.A00131, Migut.A00136, Migut.A00140, Migut.A00141, Migut.A00153, Migut.A00158, Migut.A00197, Migut.A00218, Migut.A00237, Migut.A00262, Migut.A00294,
Migut.A00300, Migut.A00301, Migut.A00317, Migut.A00331, Migut.A00353, Migut.A00402, Migut.A00433, Migut.A00454, Migut.A00456, Migut.A00461, Migut.A00464, Migut.A00467, Migut.A00472, Migut.A00473, Migut.A00494, Migut.A00505, Migut.A00512, Migut.A00516, Migut.A00518, Migut.A00541, Migut.A00545, Migut.A00551, Migut.A00568, Migut.A00571, Migut.A00584,
Migut.A00586, Migut.A00598, Migut.A00601, Migut.A00602, Migut.A00613, Migut.A00615, Migut.A00645, Migut.A00658, Migut.A00696, Migut.A00699, Migut.A00725, Migut.A00730, Migut.A00757, Migut.A00766, Migut.A00767, Migut.A00775, Migut.A00777, Migut.A00782, Migut.A00799, Migut.A00803, Migut.A00820, Migut.A00826, Migut.A00828, Migut.A00841, Migut.A00854,
Migut.A00855, Migut.A00863, Migut.A00872, Migut.A00878, Migut.A00884, Migut.A00904, Migut.A00923, Migut.A00950, Migut.A00954, Migut.A00958, Migut.A00966, Migut.A00969, Migut.A00997, Migut.A01006, Migut.A01035, Migut.A01047, Migut.A01049, Migut.A01087, Migut.A01100, Migut.A01116, Migut.A01118, Migut.A01141, Migut.A01146, Migut.A01147, Migut.A01153,
Migut.A01156, Migut.A01177, Migut.A01182, Migut.A01184, Migut.A01186, Migut.A01189, Migut.A01200, Migut.A01211, Migut.A01216, Migut.A01217, Migut.A01223, Migut.A01233, Migut.A01239, Migut.B00004, Migut.B00006, Migut.B00019, Migut.B00030, Migut.B00032, Migut.B00046, Migut.B00047, Migut.B00078, Migut.B00084, Migut.B00095, Migut.B00124, Migut.B00125,
Migut.B00133, Migut.B00139, Migut.B00146, Migut.B00153, Migut.B00164, Migut.B00198, Migut.B00207, Migut.B00226, Migut.B00232, Migut.B00233, Migut.B00239, Migut.B00276, Migut.B00280, Migut.B00306, Migut.B00335, Migut.B00336, Migut.B00337, Migut.B00352, Migut.B00357, Migut.B00362, Migut.B00415, Migut.B00437, Migut.B00445, Migut.B00457, Migut.B00458,
Migut.B00492, Migut.B00505, Migut.B00507, Migut.B00516, Migut.B00531, Migut.B00556, Migut.B00557, Migut.B00585, Migut.B00586, Migut.B00637, Migut.B00639, Migut.B00645, Migut.B00655, Migut.B00669, Migut.B00671, Migut.B00672, Migut.B00699, Migut.B00704, Migut.B00749, Migut.B00761, Migut.B00777, Migut.B00778, Migut.B00789, Migut.B00793, Migut.B00803,
Migut.B00821, Migut.B00830, Migut.B00833, Migut.B00837, Migut.B00851, Migut.B00865, Migut.B00869, Migut.B00880, Migut.B00898, Migut.B00916, Migut.B00925, Migut.B00937, Migut.B00956, Migut.B00961, Migut.B00988, Migut.B00996, Migut.B00997, Migut.B01011, Migut.B01017, Migut.B01019, Migut.B01030, Migut.B01046, Migut.B01047, Migut.B01049, Migut.B01068,
Migut.B01081, Migut.B01083, Migut.B01105, Migut.B01106, Migut.B01107, Migut.B01108, Migut.B01122, Migut.B01137, Migut.B01138, Migut.B01143, Migut.B01147, Migut.B01151, Migut.B01159, Migut.B01175, Migut.B01229, Migut.B01230, Migut.B01231, Migut.B01239, Migut.B01241, Migut.B01242, Migut.B01263, Migut.B01264, Migut.B01285, Migut.B01292, Migut.B01293,
Migut.B01377, Migut.B01379, Migut.B01383, Migut.B01396, Migut.B01404, Migut.B01405, Migut.B01440, Migut.B01464, Migut.B01472, Migut.B01483, Migut.B01484, Migut.B01523, Migut.B01533, Migut.B01537, Migut.B01538, Migut.B01557, Migut.B01558, Migut.B01575, Migut.B01582, Migut.B01583, Migut.B01592, Migut.B01593, Migut.B01601, Migut.B01605, Migut.B01608,
Migut.B01609, Migut.B01614, Migut.B01641, Migut.B01651, Migut.B01658, Migut.B01659, Migut.B01670, Migut.B01677, Migut.B01694, Migut.B01695, Migut.B01712, Migut.B01734, Migut.B01735, Migut.B01736, Migut.B01737, Migut.B01763, Migut.B01771, Migut.B01798, Migut.B01799, Migut.B01805, Migut.B01810, Migut.B01827, Migut.B01835, Migut.B01852, Migut.B01859,
Migut.B01860, Migut.B01890, Migut.B01900, Migut.B01906, Migut.B01917, Migut.C00015, Migut.C00028, Migut.C00029, Migut.C00037, Migut.C00041, Migut.C00044, Migut.C00045, Migut.C00052, Migut.C00057, Migut.C00059, Migut.C00077, Migut.C00094, Migut.C00143, Migut.C00153, Migut.C00158, Migut.C00162, Migut.C00164, Migut.C00168, Migut.C00172, Migut.C00175,
Migut.C00178, Migut.C00186, Migut.C00197, Migut.C00203, Migut.C00204, Migut.C00210, Migut.C00216, Migut.C00220, Migut.C00225, Migut.C00229, Migut.C00275, Migut.C00318, Migut.C00337, Migut.C00339, Migut.C00341, Migut.C00363, Migut.C00364, Migut.C00406, Migut.C00407, Migut.C00410, Migut.C00412, Migut.C00440, Migut.C00447, Migut.C00465, Migut.C00490,
Migut.C00504, Migut.C00511, Migut.C00514, Migut.C00515, Migut.C00530, Migut.C00532, Migut.C00544, Migut.C00550, Migut.C00579, Migut.C00606, Migut.C00636, Migut.C00639, Migut.C00643, Migut.C00665, Migut.C00680, Migut.C00713, Migut.C00726, Migut.C00727, Migut.C00739, Migut.C00742, Migut.C00743, Migut.C00747, Migut.C00760, Migut.C00790, Migut.C00849,
Migut.C00856, Migut.C00858, Migut.C00877, Migut.C00884, Migut.C00897, Migut.C00921, Migut.C00927, Migut.C00945, Migut.C00953, Migut.C00954, Migut.C00974, Migut.C00978, Migut.C00991, Migut.C00997, Migut.C00999, Migut.C01009, Migut.C01025, Migut.C01058, Migut.C01087, Migut.C01088, Migut.C01095, Migut.C01106, Migut.C01127, Migut.C01132, Migut.C01142,
Migut.C01147, Migut.C01158, Migut.C01182, Migut.C01193, Migut.C01202, Migut.C01227, Migut.C01228, Migut.C01238, Migut.C01271, Migut.C01275, Migut.C01276, Migut.C01283, Migut.C01295, Migut.C01313, Migut.C01316, Migut.C01331, Migut.C01336, Migut.C01388, Migut.C01389, Migut.C01395, Migut.C01405, Migut.C01407, Migut.C01409, Migut.C01410, Migut.D00002,
Migut.D00009, Migut.D00010, Migut.D00012, Migut.D00013, Migut.D00017, Migut.D00018, Migut.D00019, Migut.D00044, Migut.D00047, Migut.D00050, Migut.D00055, Migut.D00057, Migut.D00064, Migut.D00129, Migut.D00149, Migut.D00154, Migut.D00159, Migut.D00167, Migut.D00187, Migut.D00196, Migut.D00197, Migut.D00215, Migut.D00227, Migut.D00242, Migut.D00244,
Migut.D00266, Migut.D00270, Migut.D00286, Migut.D00294, Migut.D00303, Migut.D00310, Migut.D00316, Migut.D00323, Migut.D00324, Migut.D00368, Migut.D00375, Migut.D00403, Migut.D00411, Migut.D00416, Migut.D00417, Migut.D00419, Migut.D00422, Migut.D00427, Migut.D00451, Migut.D00452, Migut.D00463, Migut.D00478, Migut.D00489, Migut.D00512, Migut.D00514,
Migut.D00546, Migut.D00599, Migut.D00618, Migut.D00635, Migut.D00644, Migut.D00645, Migut.D00647, Migut.D00655, Migut.D00665, Migut.D00670, Migut.D00687, Migut.D00699, Migut.D00701, Migut.D00706, Migut.D00719, Migut.D00730, Migut.D00731, Migut.D00740, Migut.D00748, Migut.D00750, Migut.D00754, Migut.D00766, Migut.D00778, Migut.D00787, Migut.D00790,
Migut.D00798, Migut.D00807, Migut.D00815, Migut.D00816, Migut.D00834, Migut.D00861, Migut.D00877, Migut.D00881, Migut.D00882, Migut.D00886, Migut.D00891, Migut.D00894, Migut.D00896, Migut.D00901, Migut.D00905, Migut.D00918, Migut.D00920, Migut.D00936, Migut.D00937, Migut.D00938, Migut.D00966, Migut.D00968, Migut.D00987, Migut.D00995, Migut.D01011,
Migut.D01034, Migut.D01036, Migut.D01082, Migut.D01100, Migut.D01127, Migut.D01137, Migut.D01148, Migut.D01160, Migut.D01162, Migut.D01179, Migut.D01184, Migut.D01188, Migut.D01203, Migut.D01223, Migut.D01261, Migut.D01268, Migut.D01270, Migut.D01287, Migut.D01294, Migut.D01305, Migut.D01310, Migut.D01452, Migut.D01469, Migut.D01490, Migut.D01532,
Migut.D01541, Migut.D01549, Migut.D01552, Migut.D01571, Migut.D01581, Migut.D01585, Migut.D01593, Migut.D01638, Migut.D01660, Migut.D01691, Migut.D01716, Migut.D01727, Migut.D01730, Migut.D01741, Migut.D01742, Migut.D01758, Migut.D01760, Migut.D01784, Migut.D01814, Migut.D01818, Migut.D01826, Migut.D01842, Migut.D01861, Migut.D01862, Migut.D01886,
Migut.D01893, Migut.D01907, Migut.D01918, Migut.D01939, Migut.D01947, Migut.D01957, Migut.D01979, Migut.D02023, Migut.D02028, Migut.D02030, Migut.D02032, Migut.D02042, Migut.D02083, Migut.D02090, Migut.D02117, Migut.D02150, Migut.D02155, Migut.D02160, Migut.D02162, Migut.D02171, Migut.D02177, Migut.D02180, Migut.D02189, Migut.D02206, Migut.D02207,
Migut.D02208, Migut.D02212, Migut.D02234, Migut.D02246, Migut.D02256, Migut.D02263, Migut.D02269, Migut.D02286, Migut.D02299, Migut.D02303, Migut.D02315, Migut.D02358, Migut.D02369, Migut.D02410, Migut.D02435, Migut.D02441, Migut.D02452, Migut.D02454, Migut.D02477, Migut.D02478, Migut.D02493, Migut.D02507, Migut.D02522, Migut.D02524, Migut.D02540,
Migut.D02568, Migut.D02573, Migut.D02596, Migut.D02598, Migut.E00005, Migut.E00014, Migut.E00021, Migut.E00026, Migut.E00042, Migut.E00069, Migut.E00072, Migut.E00082, Migut.E00096, Migut.E00111, Migut.E00113, Migut.E00128, Migut.E00140, Migut.E00156, Migut.E00176, Migut.E00181, Migut.E00182, Migut.E00189, Migut.E00194, Migut.E00197, Migut.E00199,
Migut.E00206, Migut.E00231, Migut.E00232, Migut.E00246, Migut.E00260, Migut.E00292, Migut.E00293, Migut.E00302, Migut.E00303, Migut.E00316, Migut.E00318, Migut.E00343, Migut.E00358, Migut.E00394, Migut.E00413, Migut.E00426, Migut.E00427, Migut.E00428, Migut.E00435, Migut.E00455, Migut.E00466, Migut.E00475, Migut.E00497, Migut.E00506, Migut.E00513,
Migut.E00550, Migut.E00553, Migut.E00573, Migut.E00583, Migut.E00589, Migut.E00591, Migut.E00600, Migut.E00625, Migut.E00635, Migut.E00642, Migut.E00651, Migut.E00652, Migut.E00665, Migut.E00674, Migut.E00683, Migut.E00693, Migut.E00695, Migut.E00697, Migut.E00699, Migut.E00707, Migut.E00723, Migut.E00734, Migut.E00739, Migut.E00750, Migut.E00769,
Migut.E00780, Migut.E00783, Migut.E00836, Migut.E00845, Migut.E00847, Migut.E00858, Migut.E00862, Migut.E00871, Migut.E00876, Migut.E00949, Migut.E00965, Migut.E00967, Migut.E00974, Migut.E00977, Migut.E00990, Migut.E01013, Migut.E01021, Migut.E01044, Migut.E01056, Migut.E01068, Migut.E01071, Migut.E01074, Migut.E01085, Migut.E01102, Migut.E01158,
Migut.E01168, Migut.E01192, Migut.E01194, Migut.E01199, Migut.E01213, Migut.E01214, Migut.E01272, Migut.E01302, Migut.E01324, Migut.E01334, Migut.E01344, Migut.E01395, Migut.E01404, Migut.E01417, Migut.E01433, Migut.E01441, Migut.E01459, Migut.E01467, Migut.E01481, Migut.E01482, Migut.E01496, Migut.E01506, Migut.E01543, Migut.E01584, Migut.E01593,
Migut.E01595, Migut.E01630, Migut.E01639, Migut.E01642, Migut.E01647, Migut.E01652, Migut.E01654, Migut.E01664, Migut.E01670, Migut.E01677, Migut.E01680, Migut.E01681, Migut.E01683, Migut.E01685, Migut.E01719, Migut.E01727, Migut.E01731, Migut.E01747, Migut.E01809, Migut.F00001, Migut.F00004, Migut.F00006, Migut.F00007, Migut.F00012, Migut.F00019,
Migut.F00021, Migut.F00028, Migut.F00067, Migut.F00083, Migut.F00164, Migut.F00174, Migut.F00175, Migut.F00185, Migut.F00228, Migut.F00248, Migut.F00263, Migut.F00282, Migut.F00289, Migut.F00308, Migut.F00330, Migut.F00332, Migut.F00364, Migut.F00365, Migut.F00367, Migut.F00374, Migut.F00377, Migut.F00387, Migut.F00388, Migut.F00405, Migut.F00413,
Migut.F00449, Migut.F00450, Migut.F00462, Migut.F00469, Migut.F00475, Migut.F00504, Migut.F00550, Migut.F00560, Migut.F00630, Migut.F00638, Migut.F00643, Migut.F00644, Migut.F00653, Migut.F00657, Migut.F00659, Migut.F00665, Migut.F00706, Migut.F00715, Migut.F00719, Migut.F00756, Migut.F00771, Migut.F00775, Migut.F00783, Migut.F00792, Migut.F00810,
Migut.F00814, Migut.F00819, Migut.F00842, Migut.F00870, Migut.F00885, Migut.F00901, Migut.F00902, Migut.F00903, Migut.F00904, Migut.F00938, Migut.F00942, Migut.F00952, Migut.F00971, Migut.F00976, Migut.F00984, Migut.F01002, Migut.F01018, Migut.F01022, Migut.F01039, Migut.F01040, Migut.F01065, Migut.F01071, Migut.F01086, Migut.F01101, Migut.F01110,
Migut.F01124, Migut.F01125, Migut.F01134, Migut.F01139, Migut.F01140, Migut.F01155, Migut.F01162, Migut.F01170, Migut.F01194, Migut.F01211, Migut.F01232, Migut.F01257, Migut.F01258, Migut.F01273, Migut.F01277, Migut.F01289, Migut.F01290, Migut.F01293, Migut.F01294, Migut.F01316, Migut.F01326, Migut.F01330, Migut.F01348, Migut.F01363, Migut.F01373,
Migut.F01387, Migut.F01408, Migut.F01417, Migut.F01418, Migut.F01438, Migut.F01440, Migut.F01494, Migut.F01496, Migut.F01512, Migut.F01529, Migut.F01530, Migut.F01551, Migut.F01552, Migut.F01559, Migut.F01566, Migut.F01580, Migut.F01584, Migut.F01615, Migut.F01617, Migut.F01622, Migut.F01633, Migut.F01636, Migut.F01662, Migut.F01664, Migut.F01680,
Migut.F01685, Migut.F01697, Migut.F01704, Migut.F01712, Migut.F01714, Migut.F01718, Migut.F01731, Migut.F01748, Migut.F01764, Migut.F01771, Migut.F01796, Migut.F01799, Migut.F01803, Migut.F01818, Migut.F01822, Migut.F01827, Migut.F01837, Migut.F01840, Migut.F01846, Migut.F01878, Migut.F01894, Migut.F01922, Migut.F01969, Migut.F01973, Migut.F01978,
Migut.F01994, Migut.F02029, Migut.F02045, Migut.F02056, Migut.F02064, Migut.F02071, Migut.F02095, Migut.F02100, Migut.F02101, Migut.F02104, Migut.F02120, Migut.F02123, Migut.F02135, Migut.G00005, Migut.G00009, Migut.G00011, Migut.G00014, Migut.G00022, Migut.G00026, Migut.G00032, Migut.G00041, Migut.G00043, Migut.G00044, Migut.G00050, Migut.G00063,
Migut.G00074, Migut.G00076, Migut.G00127, Migut.G00138, Migut.G00153, Migut.G00157, Migut.G00161, Migut.G00179, Migut.G00208, Migut.G00211, Migut.G00217, Migut.G00219, Migut.G00234, Migut.G00261, Migut.G00286, Migut.G00295, Migut.G00297, Migut.G00316, Migut.G00359, Migut.G00408, Migut.G00426, Migut.G00429, Migut.G00430, Migut.G00440, Migut.G00464,
Migut.G00474, Migut.G00476, Migut.G00478, Migut.G00484, Migut.G00488, Migut.G00497, Migut.G00524, Migut.G00534, Migut.G00561, Migut.G00588, Migut.G00605, Migut.G00618, Migut.G00622, Migut.G00626, Migut.G00656, Migut.G00666, Migut.G00673, Migut.G00678, Migut.G00683, Migut.G00685, Migut.G00688, Migut.G00690, Migut.G00693, Migut.G00722, Migut.G00724,
Migut.G00728, Migut.G00758, Migut.G00759, Migut.G00789, Migut.G00790, Migut.G00791, Migut.G00795, Migut.G00821, Migut.G00824, Migut.G00838, Migut.G00845, Migut.G00876, Migut.G00936, Migut.G00942, Migut.G00945, Migut.G00984, Migut.G00985, Migut.G00999, Migut.G01003, Migut.G01005, Migut.G01015, Migut.G01043, Migut.G01068, Migut.G01073, Migut.G01098,
Migut.G01112, Migut.G01116, Migut.G01135, Migut.G01137, Migut.G01148, Migut.G01154, Migut.G01167, Migut.G01178, Migut.G01220, Migut.G01234, Migut.G01247, Migut.G01251, Migut.G01256, Migut.G01263, Migut.G01267, Migut.G01285, Migut.G01286, Migut.G01295, Migut.G01300, Migut.G01301, Migut.G01302, Migut.G01307, Migut.G01323, Migut.G01331, Migut.H00015,
Migut.H00016, Migut.H00028, Migut.H00042, Migut.H00047, Migut.H00048, Migut.H00051, Migut.H00078, Migut.H00103, Migut.H00106, Migut.H00113, Migut.H00117, Migut.H00138, Migut.H00162, Migut.H00166, Migut.H00174, Migut.H00179, Migut.H00189, Migut.H00207, Migut.H00216, Migut.H00224, Migut.H00245, Migut.H00266, Migut.H00267, Migut.H00270, Migut.H00279,
Migut.H00280, Migut.H00282, Migut.H00285, Migut.H00287, Migut.H00303, Migut.H00304, Migut.H00306, Migut.H00312, Migut.H00315, Migut.H00321, Migut.H00350, Migut.H00368, Migut.H00370, Migut.H00373, Migut.H00390, Migut.H00449, Migut.H00459, Migut.H00464, Migut.H00486, Migut.H00487, Migut.H00503, Migut.H00515, Migut.H00538, Migut.H00539, Migut.H00544,
Migut.H00567, Migut.H00569, Migut.H00574, Migut.H00578, Migut.H00582, Migut.H00592, Migut.H00598, Migut.H00607, Migut.H00631, Migut.H00644, Migut.H00650, Migut.H00653, Migut.H00656, Migut.H00669, Migut.H00690, Migut.H00701, Migut.H00716, Migut.H00738, Migut.H00748, Migut.H00750, Migut.H00768, Migut.H00792, Migut.H00797, Migut.H00836, Migut.H00865,
Migut.H00886, Migut.H00887, Migut.H00893, Migut.H00913, Migut.H00915, Migut.H00917, Migut.H00924, Migut.H00928, Migut.H00936, Migut.H00952, Migut.H00956, Migut.H00965, Migut.H00984, Migut.H00989, Migut.H01004, Migut.H01009, Migut.H01010, Migut.H01015, Migut.H01043, Migut.H01048, Migut.H01069, Migut.H01113, Migut.H01117, Migut.H01123, Migut.H01150,
Migut.H01155, Migut.H01157, Migut.H01159, Migut.H01161, Migut.H01174, Migut.H01186, Migut.H01191, Migut.H01200, Migut.H01208, Migut.H01219, Migut.H01221, Migut.H01239, Migut.H01240, Migut.H01244, Migut.H01251, Migut.H01253, Migut.H01254, Migut.H01260, Migut.H01261, Migut.H01285, Migut.H01309, Migut.H01336, Migut.H01340, Migut.H01341, Migut.H01343,
Migut.H01345, Migut.H01353, Migut.H01360, Migut.H01369, Migut.H01376, Migut.H01380, Migut.H01381, Migut.H01402, Migut.H01410, Migut.H01412, Migut.H01421, Migut.H01430, Migut.H01457, Migut.H01462, Migut.H01482, Migut.H01511, Migut.H01533, Migut.H01590, Migut.H01606, Migut.H01625, Migut.H01654, Migut.H01668, Migut.H01676, Migut.H01691, Migut.H01697
